Cholesterol biosynthesis I

Organism: Lathyrus sativus
Source: Plant Reactome R-LST-1119559; GO: obsolete cholesterol biosynthetic process via lathosterol (GO:0033490)

Inferred computationally, by protein orthology, from the curated rice pathway; names of forms and residue numbers follow that pathway's proteins.

Parent pathway: Fatty acid and lipid metabolism

Steps, following the curated links (steps without a link are placed after those that make their inputs):

Reaction 1: 4,4-dimethyl-5alpha-cholesta-8,24-dien-3-beta-ol+NAD(P)H+O2->4alpha-hydroxymethyl-4beta-methyl-5alpha-cholesta-8,24-dien-3beta-ol+NAD(P)++H2O
Inputs: 4,4-dimethyl-5alpha-cholesta-8,24-dien-3-beta-ol + NAD(P)H + O2
Outputs: 4alpha-hydroxymethyl-4beta-methyl-5alpha-cholesta-8,24-dien-3beta-ol + NAD(P)+ + H2O
Location: cytosol
Where:
  NAD(P)H = any of NADH, NADPH
  NAD(P)+ = any of NAD+, NADP+
Next: step 2

Reaction 2: 4alpha-hydroxymethyl-4beta-methyl-5alpha-cholesta-8,24-dien-3beta-ol+NAD(P)H+O2->4alpha-formyl-4beta-methyl-5alpha-cholesta-8,24-dien-3beta-ol+NAD(P)++H2O
Inputs: 4alpha-hydroxymethyl-4beta-methyl-5alpha-cholesta-8,24-dien-3beta-ol + O2 + NAD(P)H
Outputs: 4alpha-formyl-4beta-methyl-5alpha-cholesta-8,24-dien-3beta-ol + NAD(P)+ + 2 H2O
Location: cytosol
Next: step 3

Reaction 3: 4alpha-formyl-4beta-methyl-5alpha-cholesta-8,24-dien-3beta-ol+NAD(P)H+O2->4alpha-carboxy-4beta-methyl-5alpha-cholesta-8,24-dien-3beta-ol+NAD(P)++H2O
Inputs: 4alpha-formyl-4beta-methyl-5alpha-cholesta-8,24-dien-3beta-ol + NAD(P)H + O2
Outputs: 4alpha-carboxy-4beta-methyl-5alpha-cholesta-8,24-dien-3beta-ol + NAD(P)+ + H2O
Location: cytosol
Enzyme or catalyst: gene-LATHSAT_LOCUS6306, C-4 methylsterol oxidase activity (EC 1.14.18.9)

Reaction 4: 4-alpha-methyl zymosterol+NAD(P)H+O2->4alpha-hydroxymethyl-5alpha-cholesta-8,24-dien-3beta-ol+NAD(P)++H2O
Inputs: 4-alpha-methyl zymosterol + NAD(P)H + O2
Outputs: 4alpha-hydroxymethyl-5alpha-cholesta-8,24-dien-3beta-ol + NAD(P)+ + H2O
Location: cytosol
Next: step 5

Reaction 5: 4alpha-hydroxymethyl-5alpha-cholesta-8,24-dien-3beta-ol+NAD(P)H+O2->4alpha-formyl-5alpha-cholesta-8,24-dien-3beta-ol+NAD(P)++H2O
Inputs: 4alpha-hydroxymethyl-5alpha-cholesta-8,24-dien-3beta-ol + NAD(P)H + O2
Outputs: 4alpha-formyl-5alpha-cholesta-8,24-dien-3beta-ol + NAD(P)+ + 2 H2O
Location: cytosol
Next: step 6

Reaction 6: 4alpha-formyl-5alpha-cholesta-8,24-dien-3beta-ol+NAD(P)H+O2->4alpha-carboxy-5alpha-cholesta-8,24-dien-3beta-ol+NAD(P)++H2O
Inputs: 4alpha-formyl-5alpha-cholesta-8,24-dien-3beta-ol + NAD(P)H + O2
Outputs: 4alpha-carboxy-5alpha-cholesta-8,24-dien-3beta-ol + NAD(P)+ + H2O
Location: cytosol

Reaction 7: Farnesyl-diphosphate farnesyltransferase
Inputs: FAPP
Outputs: PPi + PSQPP
Location: cytosol
Enzyme or catalyst: gene-LATHSAT_LOCUS28803, obsolete farnesyl-diphosphate farnesyltransferase activity (EC 2.5.1.21)
Where:
  FAPP = 2-trans,6-trans-farnesyl diphosphate(3-)
  PSQPP = presqualene diphosphate
Next: step 8

Reaction 8: presqualene diphosphate+NAD(P)H->squalene+NAD(P)++diphosphate
Inputs: PSQPP + NAD(P)H
Outputs: SQNE + NAD(P)+ + PPi
Location: cytosol
Enzyme or catalyst: gene-LATHSAT_LOCUS28803, obsolete farnesyl-diphosphate farnesyltransferase activity (EC 2.5.1.21)
Where:
  SQNE = squalene

Reaction 9: zymosterol->5alpha-cholesta-7,24-dien-3beta-ol
Inputs: ZSOL
Outputs: 5alpha-cholesta-7,24-dien-3beta-ol
Location: cytosol
Enzyme or catalyst: gene-LATHSAT_LOCUS3737, cholestenol delta-isomerase activity (EC 5.3.3.5)
Where:
  ZSOL = zymosterol

Participating genes (3): gene-LATHSAT_LOCUS28803, gene-LATHSAT_LOCUS3737, gene-LATHSAT_LOCUS6306